Heme O biosynthesis in Craterilacuibacter sinensis

Class: Porphyrin-containing compound metabolism. Proteins placed by automatic annotation (unreviewed entries).

Sub-pathway: heme O from protoheme
Step 1 of 1: heme o synthase (EC 2.5.1.141). Genes: ctaB (GQF02_03730, A0A845BP80)
  heme b + (2E,6E)-farnesyl diphosphate + H2O = Fe(II)-heme o + diphosphate [RHEA:28070]
